S-adenosyl-L-methionine biosynthesis in Ogataea arabinofermentans

Class: Amino-acid biosynthesis. Proteins placed by automatic annotation (unreviewed entries).

Sub-pathway: S-adenosyl-L-methionine from L-methionine
Step 1 of 1: methionine adenosyltransferase (EC 2.5.1.6). Genes: CANARDRAFT_18944 (A0A1E4SX44)
  L-methionine + ATP + H2O = S-adenosyl-L-methionine + phosphate + diphosphate [RHEA:21080]
